Organism: Panicum hallii
Source: MapMan bin assignment (PLAZA 5.0)

Genes assigned to this bin (1):
- Pahal.3G065600

MapMan bin: Vesicle trafficking > exocytic trafficking > Exocyst complex > component SEC10
Identifier: 22.5.1.6
Parent bin: Vesicle trafficking > exocytic trafficking > Exocyst complex
